Terpenoid backbone biosynthesis - Staphylococcus argenteus
KEGG pathway suh00900
Organism: Staphylococcus argenteus (Prokaryotes > Bacteria > Bacilli > Staphylococcus)
Genes are placed on KEGG's reference pathway by orthology. The organism may not use every step.
Class: Metabolism > Metabolism of terpenoids and polyketides

Terpenoids, also known as isoprenoids, are a large class of natural products consisting of isoprene (C5) units. There are two biosynthetic pathways, the mevalonate pathway and the non-mevalonate pathway or the MEP/DOXP pathway, for the terpenoid building blocks: isopentenyl diphosphate (IPP) and dimethylallyl diphosphate (DMAPP). The action of prenyltransferases then generates higher-order building blocks: geranyl diphosphate (GPP), farsenyl diphosphate (FPP), and geranylgeranyl diphosphate (GGPP), which are the precursors of monoterpenoids (C10), sesquiterpenoids (C15), and diterpenoids (C20), respectively. Condensation of these building blocks gives rise to the precursors of sterols (C30) and carotenoids (C40). The MEP/DOXP pathway is absent in higher animals and fungi, but in green plants the MEP/DOXP and mevalonate pathways co-exist in separate cellular compartments. The MEP/DOXP pathway, operating in the plastids, is responsible for the formation of essential oil monoterpenes and linalyl acetate, some sesquiterpenes, diterpenes, and carotenoids and phytol. The mevalonate pathway, operating in the cytosol, gives rise to triterpenes, sterols, and most sesquiterpenes.

C10-C20 isoprenoid biosynthesis, bacteria (module M00364, complete in this genome)
1) Dimethylallyl diphosphate + Isopentenyl diphosphate => Geranyl diphosphate. Dimethylallyl diphosphate + Isopentenyl diphosphate <=> Diphosphate + Geranyl diphosphate (R01658, EC 2.5.1.1). Catalysed by geranylgeranyl diphosphate synthase, type II: SAMSHR1132_13620.
2) Geranyl diphosphate + Isopentenyl diphosphate => trans,trans-Farnesyl diphosphate. Geranyl diphosphate + Isopentenyl diphosphate <=> Diphosphate + trans,trans-Farnesyl diphosphate (R02003, EC 2.5.1.10). Catalysed by geranylgeranyl diphosphate synthase, type II: SAMSHR1132_13620.
3) trans,trans-Farnesyl diphosphate + Isopentenyl diphosphate => Geranylgeranyl diphosphate. trans,trans-Farnesyl diphosphate + Isopentenyl diphosphate <=> Diphosphate + Geranylgeranyl diphosphate (R02061, EC 2.5.1.29). Catalysed by geranylgeranyl diphosphate synthase, type II: SAMSHR1132_13620.

C5 isoprenoid biosynthesis, mevalonate pathway (module M00095, partly present)
1) Acetyl-CoA <=> Acetoacetyl-CoA. 2 Acetyl-CoA <=> CoA + Acetoacetyl-CoA (R00238, EC 2.3.1.9). Catalysed by acetyl-CoA C-acetyltransferase: SAMSHR1132_03270, SAMSHR1132_05190.
2) Acetoacetyl-CoA + Acetyl-CoA => (S)-3-Hydroxy-3-methylglutaryl-CoA. (S)-3-Hydroxy-3-methylglutaryl-CoA + CoA <=> Acetyl-CoA + H2O + Acetoacetyl-CoA (R01978, EC 2.3.3.10). Catalysed by hydroxymethylglutaryl-CoA synthase: SAMSHR1132_23660.
3) (S)-3-Hydroxy-3-methylglutaryl-CoA => (R)-Mevalonate. Reaction R02082. No gene is listed for this step.
4) (R)-Mevalonate => (R)-5-Phosphomevalonate. ATP + (R)-Mevalonate <=> ADP + (R)-5-Phosphomevalonate (R02245, EC 2.7.1.36). Catalysed by mevalonate kinase: SAMSHR1132_05340.
5) (R)-5-Phosphomevalonate => (R)-5-Diphosphomevalonate. ATP + (R)-5-Phosphomevalonate <=> ADP + (R)-5-Diphosphomevalonate (R03245, EC 2.7.4.2). Catalysed by phosphomevalonate kinase: SAMSHR1132_05360.
6) (R)-5-Diphosphomevalonate => Isopentenyl diphosphate. ATP + (R)-5-Diphosphomevalonate <=> ADP + Orthophosphate + Isopentenyl diphosphate + CO2 (R01121, EC 4.1.1.33). Catalysed by diphosphomevalonate decarboxylase: SAMSHR1132_05350.
7) Isopentenyl diphosphate <=> Dimethylallyl diphosphate (R01123, EC 5.3.3.2). Catalysed by isopentenyl-diphosphate Delta-isomerase: SAMSHR1132_21700.

Further reactions
(S)-3-Hydroxy-3-methylglutaryl-CoA <=> (R)-Mevalonate. (R)-Mevalonate + CoA + 2 NAD+ <=> (S)-3-Hydroxy-3-methylglutaryl-CoA + 2 NADH + 2 H+ (R02081, EC 1.1.1.88). Catalysed by hydroxymethylglutaryl-CoA reductase: SAMSHR1132_23650.
4-(Cytidine 5'-diphospho)-2-C-methyl-D-erythritol => 2-Phospho-4-(cytidine 5'-diphospho)-2-C-methyl-D-erythritol. 4-(Cytidine 5'-diphospho)-2-C-methyl-D-erythritol + ATP <=> 2-Phospho-4-(cytidine 5'-diphospho)-2-C-methyl-D-erythritol + ADP (R05634, EC 2.7.1.148). Catalysed by 4-diphosphocytidyl-2-C-methyl-D-erythritol kinase: SAMSHR1132_04390.
trans,trans-Farnesyl diphosphate => di-trans,poly-cis-Undecaprenyl diphosphate. trans,trans-Farnesyl diphosphate + 8 Isopentenyl diphosphate <=> di-trans,poly-cis-Undecaprenyl diphosphate + 8 Diphosphate (R06447, EC 2.5.1.31). Catalysed by undecaprenyl diphosphate synthase: SAMSHR1132_11030.
trans,trans-Farnesyl diphosphate => all-trans-Heptaprenyl diphosphate. trans,trans-Farnesyl diphosphate + 4 Isopentenyl diphosphate <=> all-trans-Heptaprenyl diphosphate + 4 Diphosphate (R09247, EC 2.5.1.30). Catalysed by heptaprenyl diphosphate synthase component 1: SAMSHR1132_13110; heptaprenyl diphosphate synthase component 2: SAMSHR1132_13090.

Modules complete in this genome
C10-C20 isoprenoid biosynthesis, bacteria (M00364)
